Pathway: Selenocompound metabolism - Allosaccharopolyspora coralli
KEGG pathway sace00450
Organism: Allosaccharopolyspora coralli (Prokaryotes > Bacteria > Actinomycetota > Allosaccharopolyspora)
The steps and any description are KEGG's general ones. This genome's genes are matched to them by orthology.
Class: Metabolism > Metabolism of other amino acids

Reactions
L-Selenocysteine => L-Alanine + Hydrogen selenide. L-Selenocysteine + Reduced acceptor <=> Hydrogen selenide + L-Alanine + Acceptor (R03599, EC 4.4.1.16). Catalysed by cysteine desulfurase / selenocysteine lyase: sufS (GIY23_09650).
Hydrogen selenide => Selenophosphoric acid. ATP + Hydrogen selenide + H2O <=> AMP + Selenophosphoric acid + Orthophosphate (R03595, EC 2.7.9.3). Catalysed by selenide, water dikinase: selD (GIY23_13925).
L-Seryl-tRNA(Sec) + Selenophosphoric acid => L-Selenocysteinyl-tRNA(Sec). L-Seryl-tRNA(Sec) + Selenophosphoric acid <=> L-Selenocysteinyl-tRNA(Sec) + Orthophosphate (R08219, EC 2.9.1.1). Catalysed by L-seryl-tRNA(Ser) seleniumtransferase: GIY23_13915.
Selenate => Adenylyl selenate. ATP + Selenate <=> Diphosphate + Adenylyl selenate (R04929, EC 2.7.7.4). Catalysed by sulfate adenylyltransferase subunit 1: GIY23_06720; sulfate adenylyltransferase subunit 2: cysD (GIY23_06725); sulfate adenylyltransferase: cysC (GIY23_11660).
Se-Methyl-L-selenocysteine => Methaneselenol. Se-Methyl-L-selenocysteine + H2O <=> Pyruvate + Ammonia + Methaneselenol (R09366, EC 4.4.1.1). Catalysed by cystathionine gamma-lyase: GIY23_17555.
L-Selenocysteine => L-Selenocystathionine. O-Phosphorylhomoserine + L-Selenocysteine <=> L-Selenocystathionine + Orthophosphate (R04944, EC 2.5.1.48). Catalysed by cystathionine gamma-synthase: GIY23_03800.
Selenohomocysteine => L-Selenomethionine. Selenohomocysteine + 5-Methyltetrahydropteroyltri-L-glutamate <=> L-Selenomethionine + Tetrahydropteroyltri-L-glutamate (R09365, EC 2.1.1.13, 2.1.1.14). Catalysed by 5-methyltetrahydrofolate--homocysteine methyltransferase: metH (GIY23_10140); 5-methyltetrahydropteroyltriglutamate--homocysteine methyltransferase: metE (GIY23_17855).
L-Selenomethionine => Methaneselenol. L-Selenomethionine + H2O <=> Methaneselenol + Ammonia + 2-Oxobutanoate (R04770, EC 4.4.1.1). Catalysed by cystathionine gamma-lyase: GIY23_17555.
L-Selenomethionine => Selenomethionyl-tRNA(Met). ATP + L-Selenomethionine + tRNA(Met) <=> AMP + Diphosphate + Selenomethionyl-tRNA(Met) (R04773, EC 6.1.1.10). Catalysed by methionyl-tRNA synthetase: GIY23_03095.
L-Selenocysteine => L-Selenocystathionine. O-Succinyl-L-homoserine + L-Selenocysteine <=> L-Selenocystathionine + Succinate (R04946, EC 2.5.1.48). Catalysed by cystathionine gamma-synthase: GIY23_03800.
Selenite => Hydrogen selenide. Hydrogen selenide + 3 NADP+ + 3 H2O <=> Selenite + 3 NADPH + 5 H+ (R03596, EC 1.8.1.9). Catalysed by thioredoxin reductase (NADPH): trxB (GIY23_22475), trxB (GIY23_03200).
Methylselenic acid => Methaneselenol. 2 NADPH + 2 H+ + Methylselenic acid <=> 2 NADP+ + 2 H2O + Methaneselenol (R09372, EC 1.8.1.9). Catalysed by thioredoxin reductase (NADPH): trxB.
